Pathway: Propanoate metabolism - Francisella adeliensis
KEGG pathway fad00640
Organism: Francisella adeliensis (Prokaryotes > Bacteria > other Gammaproteobacteria > Francisella)
Genes are placed on KEGG's reference pathway by orthology. The organism may not use every step.
Class: Metabolism > Carbohydrate metabolism

Reactions
- 3-Oxopropanoate => Acetyl-CoA. 3-Oxopropanoate + CoA + NAD+ <=> Acetyl-CoA + CO2 + NADH + H+ (R00705, EC 1.2.1.18, 1.2.1.27). Catalysed by malonate-semialdehyde dehydrogenase (acetylating) / methylmalonate-semialdehyde dehydrogenase: mmsA (CDH04_00055).
- 3-Oxopropanoate => Acetyl-CoA. 3-Oxopropanoate + CoA + NADP+ <=> Acetyl-CoA + CO2 + NADPH + H+ (R00706, EC 1.2.1.18). Catalysed by malonate-semialdehyde dehydrogenase (acetylating) / methylmalonate-semialdehyde dehydrogenase: mmsA.
- (Z)-But-2-ene-1,2,3-tricarboxylate <=> (2S,3R)-3-Hydroxybutane-1,2,3-tricarboxylate. (2S,3R)-3-Hydroxybutane-1,2,3-tricarboxylate <=> (Z)-But-2-ene-1,2,3-tricarboxylate + H2O (R04425, EC 4.2.1.99). Catalysed by aconitate hydratase A / 2-methylisocitrate dehydratase: acnA (CDH04_00290).
- Propanoyl-CoA <=> Propionyladenylate. Propionyladenylate + CoA <=> AMP + Propanoyl-CoA (R00926, EC 6.2.1.1). Catalysed by acetyl-CoA synthetase: acs (CDH04_03195).
- Propionyladenylate <=> Propanoate. ATP + Propanoate <=> Diphosphate + Propionyladenylate (R01354, EC 6.2.1.1). Catalysed by acetyl-CoA synthetase: acs.
- Propanoyl phosphate <=> Propanoyl-CoA. Propanoyl-CoA + Orthophosphate <=> Propanoyl phosphate + CoA (R00921, EC 2.3.1.8). Catalysed by phosphate acetyltransferase: CDH04_09090.
- Enzyme N6-(dihydrolipoyl)lysine => Enzyme N6-(lipoyl)lysine. Enzyme N6-(dihydrolipoyl)lysine + NAD+ <=> Enzyme N6-(lipoyl)lysine + NADH + H+ (R07618, EC 1.8.1.4). Catalysed by dihydrolipoyl dehydrogenase: lpdA (CDH04_02515).
- Propanoate <=> Propanoyl phosphate. ATP + Propanoate <=> ADP + Propanoyl phosphate (R01353, EC 2.7.2.1). Catalysed by acetate kinase: CDH04_09095.
- Acetyl-CoA => Malonyl-CoA. ATP + Acetyl-CoA + HCO3- <=> ADP + Orthophosphate + Malonyl-CoA (R00742, EC 6.4.1.2). Catalysed by acetyl-CoA carboxylase, biotin carboxylase subunit: accC (CDH04_06755); acetyl-CoA carboxylase carboxyl transferase subunit alpha: CDH04_03715; acetyl-CoA carboxylase carboxyl transferase subunit beta: CDH04_02015; acetyl-CoA carboxylase biotin carboxyl carrier protein: accB (CDH04_06750).
- (S)-Methylmalonate semialdehyde => Propanoyl-CoA. (S)-Methylmalonate semialdehyde + CoA + NAD+ <=> Propanoyl-CoA + CO2 + NADH + H+ (R00935, EC 1.2.1.27). Catalysed by malonate-semialdehyde dehydrogenase (acetylating) / methylmalonate-semialdehyde dehydrogenase: mmsA.
- Succinate <=> Succinyl-CoA. ATP + Succinate + CoA <=> ADP + Orthophosphate + Succinyl-CoA (R00405, EC 6.2.1.5). Catalysed by succinyl-CoA synthetase alpha subunit: CDH04_03675; succinyl-CoA synthetase beta subunit: CDH04_03680.
